7,8-dihydroneopterin triphosphate biosynthesis in Choanephora cucurbitarum

Class: Cofactor biosynthesis. Proteins placed by automatic annotation (unreviewed entries).

Other members. Genes: A0J61_09378 (A0A1C7N0L7)
